# Protein export - Mycobacterium paraterrae
KEGG pathway mpaa03060
Organism: Mycobacterium paraterrae (Prokaryotes > Bacteria > Actinomycetota > Mycobacterium)
The steps and any description are KEGG's general ones. This genome's genes are matched to them by orthology.
Class: Genetic Information Processing > Folding, sorting and degradation

Genes
secY (MKK62_19865): preprotein translocase subunit SecY [K03076]
secE (MKK62_20375): preprotein translocase subunit SecE [K03073]
secG (MKK62_13960): preprotein translocase subunit SecG [K03075]
secD (MKK62_14630): protein translocase subunit SecD [K03072]
secF (MKK62_14625): protein translocase subunit SecF [K03074]
yajC (MKK62_14635): preprotein translocase subunit YajC [K03210]
yidC (MKK62_26350): membrane protein insertase YidC [K03217]
secA2 (MKK62_12195): accessory Sec system translocase SecA2 [K03070; EC 7.4.2.8]
secA (MKK62_18510): preprotein translocase subunit SecA [K03070; EC 7.4.2.8]
ffh (MKK62_16255): signal recognition particle protein [K03106; EC 3.6.5.4]
ffs (MKK62_00990): signal recognition particle sRNA small type [K01983]
ftsY (MKK62_16275): signal recognition particle-docking protein FtsY [K03110]
MKK62_10495: ArsA family ATPase [K01551; EC 7.3.2.7, 7.3.-.-]
tatA (MKK62_11155): Sec-independent protein translocase subunit TatA [K03116]
tatB (MKK62_06425): Sec-independent protein translocase protein TatB [K03117]
tatC (MKK62_11160): twin-arginine translocase subunit TatC [K03118]
lepB (MKK62_16185): signal peptidase I [K03100; EC 3.4.21.89]
lspA (MKK62_13490): signal peptidase II [K03101; EC 3.4.23.36]
